Proteasomal Pup-dependent pathway in Xylanimonas cellulosilytica DSM 15894

Class: Protein degradation. Proteins placed by automatic annotation (unreviewed entries).

Other members. Genes: pup (Xcel_1487, D1BS25)
